Carbon fixation in photosynthetic organisms - Bacteroides eggerthii
KEGG pathway beg00710
Organism: Bacteroides eggerthii (Prokaryotes > Bacteria > Bacteroidota > Bacteroides)
Projected from a reference pathway through KEGG orthologs, so not all of it need apply to this organism.
Class: Metabolism > Energy metabolism

CAM (Crassulacean acid metabolism), light (module M00169, complete in this genome):
1. (S)-Malate <=> Pyruvate + CO2. (S)-Malate + NADP+ <=> Pyruvate + CO2 + NADPH + H+ (R00216, EC 1.1.1.40). Catalysed by malate dehydrogenase (oxaloacetate-decarboxylating)(NADP+): maeB (INE88_00898).
2. Pyruvate => Phosphoenolpyruvate. ATP + Pyruvate + Orthophosphate <=> AMP + Phosphoenolpyruvate + Diphosphate (R00206, EC 2.7.9.1). Catalysed by pyruvate, orthophosphate dikinase: ppdK (INE88_03528).

Reductive pentose phosphate cycle (Calvin cycle) (module M00165, partly present):
1. CO2 + D-Ribulose 1,5-bisphosphate => 3-Phospho-D-glycerate. Reaction R00024. No gene is listed for this step.
2. 3-Phospho-D-glycerate => 3-Phospho-D-glyceroyl phosphate. ATP + 3-Phospho-D-glycerate <=> ADP + 3-Phospho-D-glyceroyl phosphate (R01512, EC 2.7.2.3). Catalysed by phosphoglycerate kinase: pgk (INE88_00637).
3. 3-Phospho-D-glyceroyl phosphate => D-Glyceraldehyde 3-phosphate. D-Glyceraldehyde 3-phosphate + Orthophosphate + NAD+ <=> 3-Phospho-D-glyceroyl phosphate + NADH + H+ (R01061, EC 1.2.1.12). Catalysed by glyceraldehyde 3-phosphate dehydrogenase (phosphorylating): gapA (INE88_02854).
4. D-Glyceraldehyde 3-phosphate <=> Glycerone phosphate (R01015, EC 5.3.1.1). Catalysed by triosephosphate isomerase (TIM): tpiA (INE88_01195).
5. D-Glyceraldehyde 3-phosphate + Glycerone phosphate => D-Fructose 1,6-bisphosphate. D-Fructose 1,6-bisphosphate <=> Glycerone phosphate + D-Glyceraldehyde 3-phosphate (R01068, EC 4.1.2.13). Catalysed by fructose-bisphosphate aldolase, class II: fda (INE88_03139); fructose-bisphosphate aldolase, class I: fbaB (INE88_01033).
6. D-Fructose 1,6-bisphosphate => D-Fructose 6-phosphate. D-Fructose 1,6-bisphosphate + H2O <=> D-Fructose 6-phosphate + Orthophosphate (R00762, EC 3.1.3.11). Catalysed by fructose-1,6-bisphosphatase III: fbp (INE88_03399).
7. D-Fructose 6-phosphate + D-Glyceraldehyde 3-phosphate <=> D-Erythrose 4-phosphate + D-Xylulose 5-phosphate (R01067, EC 2.2.1.1). Catalysed by transketolase: tkt (INE88_03177).
8. D-Erythrose 4-phosphate + Glycerone phosphate => Sedoheptulose 1,7-bisphosphate. Sedoheptulose 1,7-bisphosphate <=> Glycerone phosphate + D-Erythrose 4-phosphate (R01829, EC 4.1.2.13). Catalysed by fructose-bisphosphate aldolase, class II: fda; fructose-bisphosphate aldolase, class I: fbaB.
9. From the product of step 7: D-Erythrose 4-phosphate + D-Fructose 6-phosphate => Sedoheptulose 7-phosphate + D-Glyceraldehyde 3-phosphate. Reaction R08575. No gene is listed for this step.
10. From the product of step 8: Sedoheptulose 1,7-bisphosphate => Sedoheptulose 7-phosphate. Reaction R01845. No gene is listed for this step.
11. Sedoheptulose 7-phosphate + D-Glyceraldehyde 3-phosphate <=> D-Ribose 5-phosphate + D-Xylulose 5-phosphate (R01641, EC 2.2.1.1). Catalysed by transketolase: tkt.
12. D-Ribose 5-phosphate <=> D-Ribulose 5-phosphate (R01056, EC 5.3.1.6). Catalysed by ribose 5-phosphate isomerase B: rpiB (INE88_03176).
13. From the product of step 11: D-Xylulose 5-phosphate => D-Ribulose 5-phosphate. D-Ribulose 5-phosphate <=> D-Xylulose 5-phosphate (R01529, EC 5.1.3.1). Catalysed by ribulose-phosphate 3-epimerase: rpe (INE88_01178).
14. D-Ribulose 5-phosphate => D-Ribulose 1,5-bisphosphate. Reaction R01523. No gene is listed for this step.

Further reactions:
Oxaloacetate => (S)-Malate. (S)-Malate + NAD+ <=> Oxaloacetate + NADH + H+ (R00342, EC 1.1.1.37). Catalysed by malate dehydrogenase: mdh_1 (INE88_01233), mdh_2 (INE88_01362).
Oxaloacetate => Phosphoenolpyruvate. ATP + Oxaloacetate <=> ADP + Phosphoenolpyruvate + CO2 (R00341, EC 4.1.1.49). Catalysed by phosphoenolpyruvate carboxykinase (ATP): pckA (INE88_01945).

Modules complete in this genome:
CAM (Crassulacean acid metabolism), light (M00169)
